EMBL GEMs Weissella ceti WS105, a genome-scale metabolic model of Weissella ceti WS105: subsystems with one or two reactions
The model file names no subsystems; reactions are grouped by the subsystem or pathway that their identifiers have in BiGG, VMH, KEGG or MetaCyc, so a group may be only a fragment of its pathway.

Ubiquinone and other terpenoid-quinone biosynthesis
1. 2 succinyl 6 hydroxy 2 4 cyclohexadiene 1 carboxylate synthase, EC 2.2.1.9, 2.5.1.64, 4.1.1.71
   2-Oxoglutarate + H+ + Isochorismate → 2-Succinyl-6-hydroxy-2,4-cyclohexadiene-1-carboxylate + CO2 + Pyruvate  (cytosol)
   Genes: WP_009496141.1

Benzoate degradation
1. 3-oxoadipyl-CoA thiolase, EC 2.3.1.174
   Coenzyme A + 3-Oxoadipyl-CoA → Acetyl-CoA + Succinyl-CoA  (cytosol)
   Genes: WP_009765260.1

Carbohydrate Metabolism
1. Acetolactate decarboxylase, EC 4.1.1.5
   (S)-2-Acetolactate + H+ → CO2 + R Acetoin  (cytosol)
   Genes: WP_009496201.1

Alternate Carbon, Butanediol Metabolism
1. Acetoin dehydrogenase
   Coenzyme A + Nicotinamide adenine dinucleotide + R Acetoin → Acetaldehyde + Acetyl-CoA + H+ + Nicotinamide adenine dinucleotide - reduced  (cytosol)

Nucleotides
1. Adenylate kinase (d form)
   DAMP + DATP ⇌ 2 DADP  (cytosol)
   Genes: WP_009765020.1

Purine metabolism (De novo)
1. Phosphoribosylaminoimidazole carboxylase  ATP dependent
   5-amino-1-(5-phospho-D-ribosyl)imidazole + ATP + CO2 + H2O → 5-amino-1-(5-phospho-D-ribosyl)imidazole-4-carboxylate + ADP + 2 H+ + Phosphate  (cytosol)
   Genes: WP_009496497.1 and WP_038528408.1

Stickland Reaction
1. D-alanine transaminase, EC 2.6.1.21
   2-Oxoglutarate + D-Alanine ⇌ D-Glutamate + Pyruvate  (cytosol)

Methylglyoxal Metabolism
1. Methylglyoxal synthase, EC 4.2.3.3
   Dihydroxyacetone phosphate → Methylglyoxal + Phosphate  (cytosol)
   Genes: none (spontaneous)
2. Aldose reductase (methylglyoxal), EC 1.1.1.-
   H+ + Methylglyoxal + Nicotinamide adenine dinucleotide phosphate - reduced → Acetol + Nicotinamide adenine dinucleotide phosphate  (cytosol)
   Genes: WP_009496344.1

Cysteine Metabolism
1. Alanyl aminopeptidase (cys-gly), EC 3.4.13.18
   Cys-Gly + H2O → L-Cysteine + Glycine  (cytosol)
2. Sulfate adenyltransferase, EC 2.7.7.4
   ATP + GTP + H2O + Sulfate → Adenosine 5'-phosphosulfate + GDP + Phosphate + Diphosphate  (cytosol)
   Genes: WP_009765485.1

beta-Alanine metabolism
1. B alanine pyruvate aminotransferase, EC 2.6.1.18
   Beta-Alanine + Pyruvate ⇌ L-Alanine + Malonate semialdehyde  (cytosol)

Sulfur metabolism
1. Adenosine 5'-phosphosulfate reductase;, EC 1.8.4.10
   Adenosine 5'-phosphosulfate + Reduced thioredoxin → AMP + 2 H+ + Sulfite + Oxidized thioredoxin  (cytosol)

Carbohydrates and related molecules
1. Arabinose reductase, EC 1.1.1.2, 1.1.1.21
   L-Arabinose + H+ + Nicotinamide adenine dinucleotide phosphate - reduced ⇌ Nicotinamide adenine dinucleotide phosphate + L Arabinitol  (cytosol)
   Genes: WP_009765200.1
2. Gluconokinase, EC 2.7.1.12
   ATP + D Gluconate → 6-Phospho-D-gluconate + ADP + H+  (cytosol)
   Genes: WP_038528461.1

ARG transport
1. Arginine/ornithine antiporter
   Ornithine [cytosol] + L-Arginine [extracellular space] ⇌ L-Arginine [cytosol] + Ornithine [extracellular space]
   Genes: WP_038529054.1

Glycine, serine and threonine metabolism
1. Betaine-aldehyde dehydrogenase, EC 1.2.1.8
   Betaine aldehyde + H2O + Nicotinamide adenine dinucleotide → Glycine betaine + 2 H+ + Nicotinamide adenine dinucleotide - reduced  (cytosol)
2. Glycine-cleavage complex, EC 1.4.4.2
   Glycine + H+ + Lipoylprotein → CO2 + S Aminomethyldihydrolipoylprotein  (cytosol)

Aromatic Compound degradation
1. Benzoylsuccinyl-CoA thiolase
   Coenzyme A + 4 H+ + O-Succinylbenzoyl-CoA ⇌ Succinyl-CoA + Benzoyl-CoA  (cytosol)
2. Succinyl:benzoate CoA transferase
   4 H+ + Succinyl-CoA + Benzoate ⇌ Succinate + Benzoyl-CoA  (cytosol)

Nitrogen metabolism
1. Carbamate kinase, EC 2.7.2.2
   ATP + CO2 + Ammonium ⇌ ADP + Carbamoyl phosphate + 2 H+  (cytosol)
   Genes: WP_009765113.1

Other Amino Acid Metabolism
1. Choline dehydrogenase, EC 1.1.1.1
   Choline + Nicotinamide adenine dinucleotide → Betaine aldehyde + H+ + Nicotinamide adenine dinucleotide - reduced  (cytosol)
   Genes: WP_009765109.1

Alternate Carbon and Nitrogen source, Amines and Polyamines Metabolism
1. CHOLINE-SULFATASE-RXN, EC 3.1.6.6
   H2O + Choline sulfate → Choline + H+ + Sulfate  (cytosol)
   Genes: WP_009495399.1

Secondary transporters
1. Chorismate transport inout via proton symport
   H+ [extracellular space] + Chorismate [extracellular space] ⇌ Chorismate [cytosol] + H+ [cytosol]

Membrane bioenergetics
1. Menaquinol oxidase  71 protons
   2 H+ [cytosol] + 0.5 O2 [cytosol] + Menaquinol 7 [cytosol] → H2O [cytosol] + 2 H+ [extracellular space] + Menaquinone 7 [cytosol]
   Genes: WP_038528080.1 and WP_038528749.1
2. NADH dehydrogenase  Menaquinone 7  no proton
   H+ + Nicotinamide adenine dinucleotide - reduced + Menaquinone 7 → Nicotinamide adenine dinucleotide + Menaquinol 7  (cytosol)
   Genes: WP_009764991.1

Purine metabolism
1. Deoxyadenosine kinase, EC 2.7.1.76
   ATP + Deoxyadenosine → ADP + DAMP + H+  (cytosol)
   Genes: WP_009764923.1
2. Nucleoside diphosphate kinase  ATPIDP, EC 2.7.4.6
   ATP + IDP → ADP + ITP  (cytosol)
   Genes: WP_009765267.1

Glycerolipid metabolism
1. Dihydroxyacetone kinase, EC 2.7.1.29
   ATP + Dihydroxyacetone → ADP + Dihydroxyacetone phosphate + H+  (cytosol)
   Genes: WP_009765253.1

Folate biosynthesis
1. Dihydroneopterin aldolase
   Dihydroneopterin → Glycolaldehyde + 2 Amino 4 hydroxy 6 hydroxymethyl 7 8 dihydropteridine  (cytosol)
2. Dihydropteroate synthase
   4-Aminobenzoate + 2 Amino 4 hydroxy 6 hydroxymethyl 7 8 dihydropteridine → Dihydropteroate + H2O  (cytosol)

Phenylacetyl-CoA pathway
1. 1,2-Dihydroxy-1,2-dihydrophenylacetyl-CoA Hydratase/Isomerase/Ketothiolase complex
   Coenzyme A + 2 H2O + 1,2-Dihydroxy-1,2-dihydrophenylacetyl-CoA → (3S)-3-Hydroxyadipyl-CoA + Acetyl-CoA + H+ + H2  (cytosol)

Polyprenyl Metabolism
1. Decaprenyl synthase, EC 2.5.1.91
   Farnesyl diphosphate + 7 Isopentenyl diphosphate → 7 Diphosphate + All trans Decaprenyl diphosphate  (cytosol)
2. Undecaprenyl-diphosphate synthase
   Isopentenyl diphosphate + All trans Decaprenyl diphosphate → Diphosphate + Undecaprenyl diphosphate  (cytosol)
   Genes: WP_009495584.1

Energy Metabolism
1. Menaquinone:FAD oxidoreductase
   Flavin adenine dinucleotide reduced + Menaquinone 8 → Flavin adenine dinucleotide oxidized + Menaquinol 8  (cytosol)

Fatty acid synthesis
1. Fatty acid biosynthesis (n-C20:0)
   3 H+ + Malonyl-[acyl-carrier protein] + 2 Nicotinamide adenine dinucleotide phosphate - reduced + Octadecanoyl-ACP (n-C18:0ACP) → Acyl carrier protein + CO2 + H2O + 2 Nicotinamide adenine dinucleotide phosphate + Eicosanoyl-ACP (n-C20:0)  (cytosol)

Galactose metabolism
1. Galactose 1 phosphate uridylyltransferase, EC 2.7.7.64
   Alpha-D-Galactose 1-phosphate + H+ + UTP ⇌ Diphosphate + UDPgalactose  (cytosol)

One carbon pool by folate
1. Glycine cleavage complex, EC 2.1.2.10
   5,6,7,8-Tetrahydrofolate + S Aminomethyldihydrolipoylprotein → 5,10-Methylenetetrahydrofolate + Ammonium + Dihydrolipolprotein  (cytosol)

Glutamate metabolism
1. Glutamine synthetase, EC 6.3.1.2
   ATP + L-Glutamate + Ammonium → ADP + L-Glutamine + H+ + Phosphate  (cytosol)
   Genes: WP_009496171.1

Central Metabolism
1. Isobutyryl-CoA mutase, EC 5.4.99.13
   Butanoyl-CoA ⇌ Isobutyryl-CoA  (cytosol)

ATP-driven transport
1. L-lysine transport via ABC system, EC 3.6.3.21
   ATP [cytosol] + H2O [cytosol] + L-Lysine [extracellular space] → ADP [cytosol] + H+ [cytosol] + L-Lysine [cytosol] + Phosphate [cytosol]
   Genes: WP_009495806.1

Inositol phosphate metabolism
1. Myo Inositol 1 phosphate synthase, EC 5.5.1.4
   D-Glucose 6-phosphate → 1D-myo-Inositol 1-phosphate  (cytosol)

Inositol Metabolism
1. Methylmalonate-semialdehyde dehydrogenase (malonic semialdehyde), EC 1.2.1.27
   Coenzyme A + Malonate semialdehyde + Nicotinamide adenine dinucleotide → Acetyl-CoA + CO2 + Nicotinamide adenine dinucleotide - reduced  (cytosol)

Nicotinate and nicotinamide metabolism
1. NAPRTase, EC 2.4.2.11
   H+ + Nicotinate + 5-Phospho-alpha-D-ribose 1-diphosphate → Nicotinate D-ribonucleotide + Diphosphate  (cytosol)
   Genes: WP_009765010.1

Biomass and maintenance functions
1. Nucleoside-triphosphatase (ATP), EC 3.6.4.9
   ATP + H2O → ADP + H+ + Phosphate  (cytosol)
   Genes: WP_009495378.1 or WP_009495874.1 or WP_009496398.1
2. ATP maintenance requirement, EC 3.6.1.15, 3.6.1.3, 3.6.1.5
   ATP + H2O → ADP + H+ + Phosphate  (cytosol)
   Genes: none (spontaneous)

Phenylalanine metabolism
1. Phenylacetyl-CoA oxygenase/reductase
   H2 + O2 + Phenylacetyl-CoA → 1,2-Dihydroxy-1,2-dihydrophenylacetyl-CoA  (cytosol)

Anaplerotic Reactions
1. Inorganic diphosphatase, EC 3.6.1.1
   H2O + Diphosphate → H+ + 2 Phosphate  (cytosol)
   Genes: WP_009495678.1 or WP_009765436.1
2. Inorganic triphosphatase, EC 3.6.1.25
   H2O + Inorganic triphosphate → H+ + Phosphate + Diphosphate  (cytosol)
   Genes: WP_009495678.1

Histidine metabolism
1. Phosphoribosylpyrophosphate synthetase, EC 2.7.6.1
   ATP + Alpha-D-Ribose 5-phosphate ⇌ AMP + H+ + 5-Phospho-alpha-D-ribose 1-diphosphate  (cytosol)
   Genes: WP_009495701.1 or WP_009496343.1

Oxidoreduction of electron transfer metabolites
1. Succinyl-coA reductase (NADPH), EC 1.2.1.76
   H+ + Nicotinamide adenine dinucleotide phosphate - reduced + Succinyl-CoA ⇌ Coenzyme A + Nicotinamide adenine dinucleotide phosphate + Succinic semialdehyde  (cytosol)

Glycine, serine, alanine, and threonine metabolism
1. L-allo-Threonine Aldolase, EC 4.1.2.5
   L-Allo-threonine → Acetaldehyde + Glycine  (cytosol)
   Genes: WP_009765085.1
2. Threonine aldolase, EC 4.1.2.5
   L-Threonine → Acetaldehyde + Glycine  (cytosol)
   Genes: WP_009765085.1

Thiamine metabolism
1. Thiaminase, EC 3.5.99.2
   H2O + Thiamin → 4-Amino-5-hydroxymethyl-2-methylpyrimidine + 4-Methyl-5-(2-hydroxyethyl)-thiazole + H+  (cytosol)